Dimethylallyl diphosphate biosynthesis in Myroides pelagicus

Class: Isoprenoid biosynthesis. Proteins placed by automatic annotation (unreviewed entries).

Other members. Genes: GJV77_06735 (A0A7K1GM55)
